Lipoic acid metabolism in Torulaspora delbrueckii
Subsystem of Path2Models BMID000000142483, a genome-scale metabolic model of Torulaspora delbrueckii. It holds 6 reactions and 3 genes.
The model assigns no subsystems; reactions are grouped by the KEGG pathway of their KEGG reaction, so a group may be only a fragment of its pathway. Arrows are two-way because the pipeline did not curate directions.

1. R07771, EC 2.7.7.63
   AMP + a [lipoyl-carrier protein] N6-lipoyl-L-lysine ⇌ lipoyl-AMP(1-) + apoprotein  (intracellular)
   Genes: AIM22

2. ATP:lipoate adenylyltransferase, EC 2.7.7.63
   H(+) + lipoate + ATP ⇌ diphosphate(3-) + lipoyl-AMP(1-)  (intracellular)
   Genes: AIM22

3. lipoyl-[acp]:protein N6-lipoyltransferase, EC 2.3.1.181
   holo-[acyl-carrier protein] + a [lipoyl-carrier protein] N6-lipoyl-L-lysine ⇌ Lipoyl-[acp] + apoprotein  (intracellular)
   Genes: LIP2

4. octanoyl-[acp]:sulfur sulfurtransferase, EC 2.8.1.8
   2 5'-deoxyadenosine + 2 L-methionine zwitterion + Lipoyl-[acp] ⇌ 2 S-adenosyl-L-methionine + 2 a sulfur acceptor + octanoyl-[acyl-carrier protein]  (intracellular)
   Genes: LIP5

5. protein N6-(octanoyl)lysine:sulfur sulfurtransferase, EC 2.8.1.8
   2 5'-deoxyadenosine + 2 L-methionine zwitterion + a [lipoyl-carrier protein] N6-lipoyl-L-lysine ⇌ 2 S-adenosyl-L-methionine + Protein N6-(octanoyl)lysine + 2 a sulfur acceptor  (intracellular)
   Genes: LIP5

6. octanoyl-[acp]:protein N6-octanoyltransferase, EC 2.3.1.181
   apoprotein + octanoyl-[acyl-carrier protein] ⇌ Protein N6-(octanoyl)lysine + holo-[acyl-carrier protein]  (intracellular)
   Genes: LIP2